A KEGG organism pathway
Organism: Podospora pseudocomata (Eukaryotes > Fungi > Ascomycetes > Sordariomycetes)
The steps and any description are KEGG's general ones. This genome's genes are matched to them by orthology.

[Reaction sequence 1 (genes listed for only part of it)]
1. Geranylgeranyl diphosphate => Prephytoene diphosphate. 2 Geranylgeranyl diphosphate <=> Diphosphate + Prephytoene diphosphate (R02065, EC 2.5.1.32). Catalysed by 15-cis-phytoene synthase / lycopene beta-cyclase: QC762_115240 (87905850).
2. Prephytoene diphosphate => 15-cis-Phytoene. Prephytoene diphosphate <=> Diphosphate + 15-cis-Phytoene (R04218, EC 2.5.1.32). Catalysed by 15-cis-phytoene synthase / lycopene beta-cyclase: QC762_115240.
3. 15-cis-Phytoene => 15,9'-dicis-Phytofluene. Reaction R09653. No gene is listed for this step.
4. 15,9'-dicis-Phytofluene => 9,15,9'-tricis-zeta-Carotene. Reaction R09654. No gene is listed for this step.
5. 9,15,9'-tricis-zeta-Carotene => 9,9'-dicis-zeta-Carotene. Reaction R09655. No gene is listed for this step.
6. 9,9'-dicis-zeta-Carotene => 7,9,9'-tricis-Neurosporene. Reaction R09656. No gene is listed for this step.
7. 7,9,9'-tricis-Neurosporene => 7,9,7',9'-tetracis-Lycopene. Reaction R09658. No gene is listed for this step.
8. 7,9,7',9'-tetracis-Lycopene => Lycopene. Reaction R07512. No gene is listed for this step.
9. From the product of step 2: 15-cis-Phytoene => all-trans-Phytofluene. 15-cis-Phytoene + Acceptor <=> all-trans-Phytofluene + Reduced acceptor (R09692, EC 1.3.99.30). Catalysed by phytoene desaturase (3,4-didehydrolycopene-forming): AL1 (87905829).
10. all-trans-Phytofluene => all-trans-zeta-Carotene. all-trans-Phytofluene + Acceptor <=> all-trans-zeta-Carotene + Reduced acceptor (R04787, EC 1.3.99.30). Catalysed by phytoene desaturase (3,4-didehydrolycopene-forming): AL1.
11. all-trans-zeta-Carotene => all-trans-Neurosporene. all-trans-zeta-Carotene + Reduced acceptor + Oxygen <=> all-trans-Neurosporene + 2 H2O + Acceptor (R04798, EC 1.3.99.30). Catalysed by phytoene desaturase (3,4-didehydrolycopene-forming): AL1.
12. all-trans-Neurosporene => Lycopene. all-trans-Neurosporene + Reduced acceptor + Oxygen <=> Lycopene + Acceptor + 2 H2O (R04800, EC 1.3.99.30). Catalysed by phytoene desaturase (3,4-didehydrolycopene-forming): AL1.

[Reaction sequence 2]
1. Lycopene => 3,4-Dehydrolycopene. Lycopene + Reduced acceptor + Oxygen <=> 3,4-Dehydrolycopene + Acceptor + H2O (R07518, EC 1.3.99.30). Catalysed by phytoene desaturase (3,4-didehydrolycopene-forming): AL1.
2. 3,4-Dehydrolycopene <=> Torulene (R10508, EC 5.5.1.19). Catalysed by 15-cis-phytoene synthase / lycopene beta-cyclase: QC762_115240.
3. Torulene => 4'-Apo-beta,psi-caroten-4'-al. Torulene + Oxygen <=> 4'-Apo-beta,psi-caroten-4'-al + 3-Methyl-2-butenal (R09782, EC 1.13.11.59). Catalysed by torulene dioxygenase: QC762_400280 (87909388).
4. 4'-Apo-beta,psi-caroten-4'-al => Neurosporaxanthin. 4'-Apo-beta,psi-caroten-4'-al + NAD+ + H2O <=> Neurosporaxanthin + NADH + H+ (R09783, EC 1.2.1.82). Catalysed by beta-apo-4'-carotenal oxygenase: HFD1 (87909618).

[Further reactions]
  Lycopene <=> gamma-Carotene (R05341, EC 5.5.1.19). Catalysed by 15-cis-phytoene synthase / lycopene beta-cyclase: QC762_115240.
  gamma-Carotene <=> beta-Carotene (R03824, EC 5.5.1.19). Catalysed by 15-cis-phytoene synthase / lycopene beta-cyclase: QC762_115240.
  Prephytoene diphosphate => 15-cis-Phytoene. Prephytoene diphosphate <=> all-trans-Phytoene + Diphosphate (R07270, EC 2.5.1.32). Catalysed by 15-cis-phytoene synthase / lycopene beta-cyclase: QC762_115240.

Name of this pathway: Carotenoid biosynthesis - Podospora pseudocomata
KEGG pathway ppsd00906
Class: Metabolism > Metabolism of terpenoids and polyketides

[Modules complete in this genome]
  Lycopene biosynthesis, geranylgeranyl-PP => lycopene (M00097)
  Neurosporaxanthin biosynthesis, fungi, lycopene => neurosporaxanthin (M01042)
